Oxidative phosphorylation in Trypanosoma rangeli SC58

Class: Energy metabolism. Proteins placed by automatic annotation (unreviewed entries).

Member: cytochrome-c oxidase (EC 7.1.1.9). Genes: TRSC58_07720 (A0A061ISM4)
  4 Fe(II)-[cytochrome c] + O2 + 8 H(+)(in) = 4 Fe(III)-[cytochrome c] + 2 H2O + 4 H(+)(out) [RHEA:11436]
